A KEGG organism pathway
Organism: Micromonospora terminaliae (Prokaryotes > Bacteria > Actinomycetota > Micromonospora)
The steps and any description are KEGG's general ones. This genome's genes are matched to them by orthology.

Reactions
- Sphingosine 1-phosphate => Ethanolamine phosphate. Sphingosine 1-phosphate <=> Ethanolamine phosphate + Hexadecenal (R06516, EC 4.1.2.27). Catalysed by sphinganine-1-phosphate aldolase: GCE86_22415.
- Sphinganine 1-phosphate => Ethanolamine phosphate. Sphinganine 1-phosphate <=> Ethanolamine phosphate + Hexadecanal (R02464, EC 4.1.2.27). Catalysed by sphinganine-1-phosphate aldolase: GCE86_22415.
- Digalactosylceramide => Galactosylceramide. Digalactosylceramide + H2O <=> Galactosylceramide + D-Galactose (R04019, EC 3.2.1.22). Catalysed by alpha-galactosidase: GCE86_02860, GCE86_14545.
- Glucosylceramide => N-Acylsphingosine. Glucosylceramide + H2O <=> D-Glucose + N-Acylsphingosine (R01498, EC 3.2.1.45). Catalysed by glucosylceramidase: GCE86_10600.
- Gangliotriaosylceramide-II3 sulfate => Lactosylceramide sulfate. Gangliotriaosylceramide-II3 sulfate + H2O <=> Lactosylceramide sulfate + N-Acetyl-D-galactosamine (R12963, EC 3.2.1.52). Catalysed by hexosaminidase: GCE86_09465, GCE86_18665.
- Globoside => alpha-D-Galactosyl-(1->4)-beta-D-galactosyl-(1->4)-beta-D-glucosyl-(1<->1)-ceramide. alpha-D-Galactosyl-(1->4)-beta-D-galactosyl-(1->4)-beta-D-glucosyl-(1<->1)-ceramide + N-Acetyl-D-galactosamine <=> Globoside + H2O (R04184, EC 3.2.1.52). Catalysed by hexosaminidase: GCE86_09465, GCE86_18665.
- alpha-D-Galactosyl-(1->4)-beta-D-galactosyl-(1->4)-beta-D-glucosyl-(1<->1)-ceramide => Lactosylceramide. alpha-D-Galactosyl-(1->4)-beta-D-galactosyl-(1->4)-beta-D-glucosyl-(1<->1)-ceramide + H2O <=> D-Galactose + Lactosylceramide (R03618, EC 3.2.1.22). Catalysed by alpha-galactosidase: GCE86_02860, GCE86_14545.
- N-Acetyl-D-galactosaminyl-(N-acetylneuraminyl)-D-galactosyl-D-glucosylceramide => GM3. N-Acetyl-D-galactosaminyl-(N-acetylneuraminyl)-D-galactosyl-D-glucosylceramide + H2O <=> GM3 + N-Acetyl-D-galactosamine (R04586, EC 3.2.1.52). Catalysed by hexosaminidase: GCE86_09465, GCE86_18665.
- GA2 => Lactosylceramide. GA2 + H2O <=> Lactosylceramide + N-Acetyl-D-galactosamine (R03492, EC 3.2.1.52). Catalysed by hexosaminidase: GCE86_09465, GCE86_18665.
- D-Glucosylsphingosine => Sphingosine. D-Glucosylsphingosine + H2O <=> D-Glucose + Sphingosine (R13178, EC 3.2.1.45). Catalysed by glucosylceramidase: GCE86_10600.

Name of this pathway: Sphingolipid metabolism - Micromonospora terminaliae
KEGG pathway mtem00600
Class: Metabolism > Lipid metabolism
